Organism: Secale cereale
Source: MapMan bin assignment (PLAZA 5.0)

Kinase component ATG1 (5):
GWHGASIY012076, GWHGASIY028519, GWHGASIY030020, GWHGASIY035835, GWHGASIY038516

Accessory component ATG13 (5):
GWHGASIY009978, GWHGASIY019183, GWHGASIY019210, GWHGASIY032365, GWHGASIY042476

Multifunctional scaffold component ATG11 (3):
GWHGASIY006600, GWHGASIY031422, GWHGASIY029272

Accessory component ATG101 (2):
GWHGASIY011525, GWHGASIY043738

MapMan bin: Protein homeostasis > autophagy > initiation complex
Identifier: 19.3.1
Parent bin: Protein homeostasis > autophagy
Child terms with annotated genes: Protein homeostasis > autophagy > initiation complex > kinase component ATG1 (5); Protein homeostasis > autophagy > initiation complex > accessory component ATG13 (5); Protein homeostasis > autophagy > initiation complex > multifunctional scaffold component ATG11 (3); Protein homeostasis > autophagy > initiation complex > accessory component ATG101 (2)
